A KEGG organism pathway
Organism: Amphiura filiformis (Eukaryotes > Animals > other Deuterostomes > Echinoderms)
The steps and any description are KEGG's general ones. This genome's genes are matched to them by orthology.
Only part of this genome's gene assignments is listed here.

Reaction sequence 1
1. Palmitoyl-CoA => trans-Hexadec-2-enoyl-CoA. Palmitoyl-CoA + FAD <=> trans-Hexadec-2-enoyl-CoA + FADH2 (R01279, EC 1.3.3.6, 1.3.8.7, 1.3.8.9). Catalysed by acyl-CoA oxidase: 140163189, 140163736, 140164793; acyl-CoA dehydrogenase: 140137833; very long chain acyl-CoA dehydrogenase: 140154787.
2. trans-Hexadec-2-enoyl-CoA <=> (S)-3-Hydroxyhexadecanoyl-CoA. (S)-3-Hydroxyhexadecanoyl-CoA <=> trans-Hexadec-2-enoyl-CoA + H2O (R04738, EC 4.2.1.17). Catalysed by enoyl-CoA hydratase: 140137909; enoyl-CoA hydratase / 3-hydroxyacyl-CoA dehydrogenase / 3,2-trans-enoyl-CoA isomerase: 140159304; enoyl-CoA hydratase / long-chain 3-hydroxyacyl-CoA dehydrogenase: 140166382.
3. (S)-3-Hydroxyhexadecanoyl-CoA <=> 3-Oxopalmitoyl-CoA. (S)-3-Hydroxyhexadecanoyl-CoA + NAD+ <=> 3-Oxopalmitoyl-CoA + NADH + H+ (R04737, EC 1.1.1.211, 1.1.1.35). Catalysed by 3-hydroxyacyl-CoA dehydrogenase: 140171435; enoyl-CoA hydratase / 3-hydroxyacyl-CoA dehydrogenase / 3,2-trans-enoyl-CoA isomerase: 140159304; enoyl-CoA hydratase / long-chain 3-hydroxyacyl-CoA dehydrogenase: 140166382.
4. 3-Oxopalmitoyl-CoA <=> Tetradecanoyl-CoA + Acetyl-CoA. Tetradecanoyl-CoA + Acetyl-CoA <=> CoA + 3-Oxopalmitoyl-CoA (R03991, EC 2.3.1.16). Catalysed by acetyl-CoA acyltransferase 2: 140137320; acetyl-CoA acyltransferase: 140166383; acetyl-CoA acyltransferase 1: 140150956.
5. Tetradecanoyl-CoA => trans-Tetradec-2-enoyl-CoA. Tetradecanoyl-CoA + FAD <=> trans-Tetradec-2-enoyl-CoA + FADH2 (R03990, EC 1.3.3.6, 1.3.8.7, 1.3.8.9). Catalysed by acyl-CoA oxidase: 140163189, 140163736, 140164793; acyl-CoA dehydrogenase: 140137833; very long chain acyl-CoA dehydrogenase: 140154787.
6. trans-Tetradec-2-enoyl-CoA <=> (S)-3-Hydroxytetradecanoyl-CoA. (S)-3-Hydroxytetradecanoyl-CoA <=> trans-Tetradec-2-enoyl-CoA + H2O (R04740, EC 4.2.1.17). Catalysed by enoyl-CoA hydratase: 140137909; enoyl-CoA hydratase / 3-hydroxyacyl-CoA dehydrogenase / 3,2-trans-enoyl-CoA isomerase: 140159304; enoyl-CoA hydratase / long-chain 3-hydroxyacyl-CoA dehydrogenase: 140166382.
7. (S)-3-Hydroxytetradecanoyl-CoA <=> 3-Oxotetradecanoyl-CoA. (S)-3-Hydroxytetradecanoyl-CoA + NAD+ <=> 3-Oxotetradecanoyl-CoA + NADH (R04739, EC 1.1.1.211, 1.1.1.35). Catalysed by 3-hydroxyacyl-CoA dehydrogenase: 140171435; enoyl-CoA hydratase / 3-hydroxyacyl-CoA dehydrogenase / 3,2-trans-enoyl-CoA isomerase: 140159304; enoyl-CoA hydratase / long-chain 3-hydroxyacyl-CoA dehydrogenase: 140166382.
8. 3-Oxotetradecanoyl-CoA <=> Lauroyl-CoA + Acetyl-CoA. Lauroyl-CoA + Acetyl-CoA <=> CoA + 3-Oxotetradecanoyl-CoA (R03858, EC 2.3.1.16). Catalysed by acetyl-CoA acyltransferase 2: 140137320; acetyl-CoA acyltransferase: 140166383; acetyl-CoA acyltransferase 1: 140150956.
9. Lauroyl-CoA => 2-trans-Dodecenoyl-CoA. Lauroyl-CoA + FAD <=> 2-trans-Dodecenoyl-CoA + FADH2 (R03857, EC 1.3.3.6, 1.3.8.7). Catalysed by acyl-CoA oxidase: 140163189, 140163736, 140164793; acyl-CoA dehydrogenase: 140137833.
10. 2-trans-Dodecenoyl-CoA <=> (S)-3-Hydroxydodecanoyl-CoA. (S)-3-Hydroxydodecanoyl-CoA <=> 2-trans-Dodecenoyl-CoA + H2O (R04170, EC 4.2.1.17). Catalysed by enoyl-CoA hydratase: 140137909; enoyl-CoA hydratase / 3-hydroxyacyl-CoA dehydrogenase / 3,2-trans-enoyl-CoA isomerase: 140159304; enoyl-CoA hydratase / long-chain 3-hydroxyacyl-CoA dehydrogenase: 140166382.
11. (S)-3-Hydroxydodecanoyl-CoA <=> 3-Oxododecanoyl-CoA. (S)-3-Hydroxydodecanoyl-CoA + NAD+ <=> 3-Oxododecanoyl-CoA + NADH + H+ (R04741, EC 1.1.1.211, 1.1.1.35). Catalysed by 3-hydroxyacyl-CoA dehydrogenase: 140171435; enoyl-CoA hydratase / 3-hydroxyacyl-CoA dehydrogenase / 3,2-trans-enoyl-CoA isomerase: 140159304; enoyl-CoA hydratase / long-chain 3-hydroxyacyl-CoA dehydrogenase: 140166382.
12. 3-Oxododecanoyl-CoA <=> Decanoyl-CoA + Acetyl-CoA. Decanoyl-CoA + Acetyl-CoA <=> CoA + 3-Oxododecanoyl-CoA (R04742, EC 2.3.1.16). Catalysed by acetyl-CoA acyltransferase 2: 140137320; acetyl-CoA acyltransferase: 140166383; acetyl-CoA acyltransferase 1: 140150956.
13. Decanoyl-CoA => trans-Dec-2-enoyl-CoA. Decanoyl-CoA + FAD <=> trans-Dec-2-enoyl-CoA + FADH2 (R04754, EC 1.3.3.6, 1.3.8.7). Catalysed by acyl-CoA oxidase: 140163189, 140163736, 140164793; acyl-CoA dehydrogenase: 140137833.
14. trans-Dec-2-enoyl-CoA <=> (S)-Hydroxydecanoyl-CoA. (S)-Hydroxydecanoyl-CoA <=> trans-Dec-2-enoyl-CoA + H2O (R04744, EC 4.2.1.17). Catalysed by enoyl-CoA hydratase: 140137909; enoyl-CoA hydratase / 3-hydroxyacyl-CoA dehydrogenase / 3,2-trans-enoyl-CoA isomerase: 140159304; enoyl-CoA hydratase / long-chain 3-hydroxyacyl-CoA dehydrogenase: 140166382.
15. (S)-Hydroxydecanoyl-CoA <=> 3-Oxodecanoyl-CoA. (S)-Hydroxydecanoyl-CoA + NAD+ <=> 3-Oxodecanoyl-CoA + NADH + H+ (R04743, EC 1.1.1.211, 1.1.1.35). Catalysed by 3-hydroxyacyl-CoA dehydrogenase: 140171435; enoyl-CoA hydratase / 3-hydroxyacyl-CoA dehydrogenase / 3,2-trans-enoyl-CoA isomerase: 140159304; enoyl-CoA hydratase / long-chain 3-hydroxyacyl-CoA dehydrogenase: 140166382.
16. 3-Oxodecanoyl-CoA <=> Octanoyl-CoA + Acetyl-CoA. Octanoyl-CoA + Acetyl-CoA <=> CoA + 3-Oxodecanoyl-CoA (R03778, EC 2.3.1.16). Catalysed by acetyl-CoA acyltransferase 2: 140137320; acetyl-CoA acyltransferase: 140166383; acetyl-CoA acyltransferase 1: 140150956.
17. Octanoyl-CoA => trans-Oct-2-enoyl-CoA. Octanoyl-CoA + FAD <=> trans-Oct-2-enoyl-CoA + FADH2 (R03777, EC 1.3.3.6, 1.3.8.7). Catalysed by acyl-CoA oxidase: 140163189, 140163736, 140164793; acyl-CoA dehydrogenase: 140137833.
18. trans-Oct-2-enoyl-CoA <=> (S)-3-Hydroxyoctanoyl-CoA. (S)-3-Hydroxyoctanoyl-CoA <=> trans-Oct-2-enoyl-CoA + H2O (R04746, EC 4.2.1.17). Catalysed by enoyl-CoA hydratase: 140137909; enoyl-CoA hydratase / 3-hydroxyacyl-CoA dehydrogenase / 3,2-trans-enoyl-CoA isomerase: 140159304; enoyl-CoA hydratase / long-chain 3-hydroxyacyl-CoA dehydrogenase: 140166382.
19. (S)-3-Hydroxyoctanoyl-CoA <=> 3-Oxooctanoyl-CoA. (S)-3-Hydroxyoctanoyl-CoA + NAD+ <=> 3-Oxooctanoyl-CoA + NADH + H+ (R04745, EC 1.1.1.211, 1.1.1.35). Catalysed by 3-hydroxyacyl-CoA dehydrogenase: 140171435; enoyl-CoA hydratase / 3-hydroxyacyl-CoA dehydrogenase / 3,2-trans-enoyl-CoA isomerase: 140159304; enoyl-CoA hydratase / long-chain 3-hydroxyacyl-CoA dehydrogenase: 140166382.
20. 3-Oxooctanoyl-CoA <=> Hexanoyl-CoA + Acetyl-CoA. Hexanoyl-CoA + Acetyl-CoA <=> CoA + 3-Oxooctanoyl-CoA (R04747, EC 2.3.1.16). Catalysed by acetyl-CoA acyltransferase 2: 140137320; acetyl-CoA acyltransferase: 140166383; acetyl-CoA acyltransferase 1: 140150956.
21. Hexanoyl-CoA => trans-Hex-2-enoyl-CoA. Hexanoyl-CoA + FAD <=> trans-Hex-2-enoyl-CoA + FADH2 (R04751, EC 1.3.3.6, 1.3.8.1, 1.3.8.5, 1.3.8.7). Catalysed by acyl-CoA oxidase: 140163189, 140163736, 140164793; butyryl-CoA dehydrogenase: 140164889; acyl-CoA dehydrogenase: 140137833; short-chain 2-methylacyl-CoA dehydrogenase: 140148736.
22. trans-Hex-2-enoyl-CoA <=> (S)-Hydroxyhexanoyl-CoA. (S)-Hydroxyhexanoyl-CoA <=> trans-Hex-2-enoyl-CoA + H2O (R04749, EC 4.2.1.17). Catalysed by enoyl-CoA hydratase: 140137909; enoyl-CoA hydratase / 3-hydroxyacyl-CoA dehydrogenase / 3,2-trans-enoyl-CoA isomerase: 140159304; enoyl-CoA hydratase / long-chain 3-hydroxyacyl-CoA dehydrogenase: 140166382.
23. (S)-Hydroxyhexanoyl-CoA <=> 3-Oxohexanoyl-CoA. (S)-Hydroxyhexanoyl-CoA + NAD+ <=> 3-Oxohexanoyl-CoA + NADH + H+ (R04748, EC 1.1.1.211, 1.1.1.35). Catalysed by 3-hydroxyacyl-CoA dehydrogenase: 140171435; enoyl-CoA hydratase / 3-hydroxyacyl-CoA dehydrogenase / 3,2-trans-enoyl-CoA isomerase: 140159304; enoyl-CoA hydratase / long-chain 3-hydroxyacyl-CoA dehydrogenase: 140166382.
24. 3-Oxohexanoyl-CoA <=> Butanoyl-CoA + Acetyl-CoA. Acetyl-CoA + Butanoyl-CoA <=> CoA + 3-Oxohexanoyl-CoA (R01177, EC 2.3.1.16, 2.3.1.9). Catalysed by acetyl-CoA C-acetyltransferase: 140140939, 140141117; acetyl-CoA acyltransferase 2: 140137320; acetyl-CoA acyltransferase: 140166383; acetyl-CoA acyltransferase 1: 140150956.
25. Butanoyl-CoA => Crotonoyl-CoA. Butanoyl-CoA + FAD <=> FADH2 + Crotonoyl-CoA (R01175, EC 1.3.3.6, 1.3.8.1, 1.3.8.7). Catalysed by acyl-CoA oxidase: 140163189, 140163736, 140164793; butyryl-CoA dehydrogenase: 140164889; acyl-CoA dehydrogenase: 140137833; short-chain 2-methylacyl-CoA dehydrogenase: 140148736.
26. Crotonoyl-CoA <=> (S)-3-Hydroxybutanoyl-CoA. (S)-3-Hydroxybutanoyl-CoA <=> Crotonoyl-CoA + H2O (R03026, EC 4.2.1.17). Catalysed by enoyl-CoA hydratase: 140137909; enoyl-CoA hydratase / 3-hydroxyacyl-CoA dehydrogenase / 3,2-trans-enoyl-CoA isomerase: 140159304; enoyl-CoA hydratase / long-chain 3-hydroxyacyl-CoA dehydrogenase: 140166382.
27. (S)-3-Hydroxybutanoyl-CoA <=> Acetoacetyl-CoA. (S)-3-Hydroxybutanoyl-CoA + NAD+ <=> Acetoacetyl-CoA + NADH + H+ (R01975, EC 1.1.1.35). Catalysed by 3-hydroxyacyl-CoA dehydrogenase: 140171435; enoyl-CoA hydratase / 3-hydroxyacyl-CoA dehydrogenase / 3,2-trans-enoyl-CoA isomerase: 140159304.
28. Acetoacetyl-CoA <=> Acetyl-CoA. 2 Acetyl-CoA <=> CoA + Acetoacetyl-CoA (R00238, EC 2.3.1.16, 2.3.1.9). Catalysed by acetyl-CoA C-acetyltransferase: 140140939, 140141117; acetyl-CoA acyltransferase 2: 140137320; acetyl-CoA acyltransferase: 140166383; acetyl-CoA acyltransferase 1: 140150956.

Further reactions
* Hexadecanoic acid <=> Palmitoyl-CoA. ATP + Hexadecanoic acid + CoA <=> AMP + Palmitoyl-CoA + Diphosphate (R01280, EC 6.2.1.3). Catalysed by long-chain-fatty-acid---CoA ligase: 140159159; long-chain-fatty-acid---CoA ligase: 140158653.
* L-Palmitoylcarnitine => Palmitoyl-CoA. Palmitoyl-CoA + L-Carnitine <=> CoA + L-Palmitoylcarnitine (R01923, EC 2.3.1.21). Catalysed by carnitine O-palmitoyltransferase 2: 140148418.
* Glutaryl-CoA => Crotonoyl-CoA. Glutaryl-CoA + FAD <=> FADH2 + Crotonoyl-CoA + CO2 (R02487, EC 1.3.8.6). Catalysed by glutaryl-CoA dehydrogenase: 140146126.
* cis,cis-3,6-Dodecadienoyl-CoA <=> trans,cis-Lauro-2,6-dienoyl-CoA (R04756, EC 5.3.3.8). Catalysed by enoyl-CoA hydratase / 3-hydroxyacyl-CoA dehydrogenase / 3,2-trans-enoyl-CoA isomerase: 140159304.
* Primary alcohol <=> Aldehyde. Primary alcohol + NAD+ <=> Aldehyde + NADH + H+ (R00623, EC 1.1.1.1). Catalysed by S-(hydroxymethyl)glutathione dehydrogenase / alcohol dehydrogenase: 140171712.
* Aldehyde <=> Fatty acid. Aldehyde + NAD+ + H2O <=> Fatty acid + NADH + H+ (R00631, EC 1.2.1.3). Catalysed by aldehyde dehydrogenase (NAD+): 140137791, 140165712; aldehyde dehydrogenase family 9 member A1: 140166571; aldehyde dehydrogenase family 7 member A1: 140171901.

This pathway is Fatty acid degradation - Amphiura filiformis.
KEGG pathway afil00071
Class: Metabolism > Lipid metabolism

Modules complete in this genome
* beta-Oxidation, acyl-CoA synthesis (M00086)
* beta-Oxidation (M00087)
